A KEGG organism pathway
Organism: Apostichopus japonicus (Japanese sea cucumber) (Eukaryotes > Animals > other Deuterostomes > Echinoderms)
Derived from the reference map by orthology, which does not show that the pathway is active here.
Only part of this genome's gene assignments is listed here.

Reactions
  Ammonia => Carbamoyl phosphate. 2 ATP + Ammonia + CO2 + H2O <=> 2 ADP + Orthophosphate + Carbamoyl phosphate (R00149, EC 6.3.4.16). Catalysed by carbamoyl-phosphate synthase (ammonia): 139964617.
  Ammonia => L-Glutamine. ATP + L-Glutamate + Ammonia <=> ADP + Orthophosphate + L-Glutamine (R00253, EC 6.3.1.2). Catalysed by glutamine synthetase: 139963496.
  L-Glutamate <=> Ammonia. L-Glutamate + NAD+ + H2O <=> 2-Oxoglutarate + Ammonia + NADH + H+ (R00243, EC 1.4.1.3). Catalysed by glutamate dehydrogenase (NAD(P)+): 139968797.
  L-Glutamate <=> Ammonia. L-Glutamate + NADP+ + H2O <=> 2-Oxoglutarate + Ammonia + NADPH + H+ (R00248, EC 1.4.1.3). Catalysed by glutamate dehydrogenase (NAD(P)+): 139968797.
  L-Glutamine => L-Glutamate. 2 L-Glutamate + NAD+ <=> L-Glutamine + 2-Oxoglutarate + NADH + H+ (R00093, EC 1.4.1.14). Catalysed by glutamate synthase (NADH): 139962501.
  CO2 => HCO3-. HCO3- + H+ <=> CO2 + H2O (R10092, EC 4.2.1.1). Catalysed by carbonic anhydrase: 139960094, 139966772, 139973156, 139983026; carbonic anhydrase: 139974687; carbonic anhydrase 2: 139965346; carbonic anhydrase 4: 139981009, 139983025.

The pathway described above: Nitrogen metabolism - Apostichopus japonicus (Japanese sea cucumber)
KEGG pathway ajj00910
Class: Metabolism > Energy metabolism
